Glutamine biosynthesis in Malaciobacter mytili LMG 24559

Genome GCF_003346775.1 (Campylobacterota); 6 of 6 orthologous groups present.

- GdhA, Glutamate dehydrogenase (COG0334; EC 1.4.1.2;EC 1.4.1.4): AMYT_RS12040 (WP_114842768.1, 450 aa)
- GlnA, Glutamine synthetase (COG0174; EC 6.3.1.2): AMYT_RS11515 (WP_114842672.1, 475 aa)
- GltB1, Glutamate synthase domain 1 (COG0067; EC 1.4.1.13): AMYT_RS09860 (WP_114842380.1, 1478 aa)
- GltB2, Glutamate synthase domain 2 (COG0069; EC 1.4.1.13): AMYT_RS09860 (WP_114842380.1, 1478 aa), AMYT_RS10085 (WP_114842409.1, 580 aa)
- GltB3, Glutamate synthase domain 3 (COG0070; EC 1.4.1.13): AMYT_RS09860 (WP_114842380.1, 1478 aa)
- GltD, NADPH-dependent glutamate synthase small chain (COG0493; EC 1.4.1.13): AMYT_RS00145 (WP_114840555.1, 404 aa), AMYT_RS09855 (WP_114842379.1, 458 aa)
